# Predicted complex ANKRD13D-FAM153A-FKBP11-MRGPRX4
Organism: Homo sapiens
Complex Portal accession: CPX-25093

Components:
ANKRD13D (Ankyrin repeat domain-containing protein 13D, UniProt Q6ZTN6)
MRGPRX4 (Mas-related G protein-coupled receptor member X4, UniProt Q96LA9)
FKBP11 (Peptidyl-prolyl cis-trans isomerase FKBP11, UniProt Q9NYL4)
FAM153A (Protein FAM153A, UniProt Q9UHL3)

hu.MAP: huMAP3_14280.1
Evidence: machine learning method evidence used in automatic assertion (ECO:0008004)